Threonine biosynthesis in Companilactobacillus alimentarius DSM 20249

Genome GCF_002849895.1 (Bacilli); 3 of 3 orthologous groups present.

- ThrB, Homoserine kinase (COG0083; EC 2.7.1.39): LA20249_RS03165 (WP_057739727.1, 303 aa)
  L-homoserine + ATP = O-phospho-L-homoserine + ADP + H(+)
- SrkA, Homoserine kinase (COG2334; EC 2.7.1.39): LA20249_RS03030 (WP_057739672.1, 347 aa)
  L-homoserine + ATP = O-phospho-L-homoserine + ADP + H(+)
- ThrC, Threonine synthase (COG0498; EC 4.2.3.1): LA20249_RS03160 (WP_057739725.1, 500 aa)
  O-phospho-L-homoserine + H2O = L-threonine + phosphate
